Organism: Durio zibethinus
Source: MapMan bin assignment (PLAZA 5.0)

Genes assigned to this bin (2):
- Duzib138G1152
- Duzib133G0879

MapMan bin: Amino acid metabolism > biosynthesis > aspartate family > aspartate-derived amino acids > lysine > hydroxy-tetrahydrodihydrodipicolinate synthase
Identifier: 4.1.2.2.3.1
Parent bin: Amino acid metabolism > biosynthesis > aspartate family > aspartate-derived amino acids > lysine
